Polypeptide chain elongation in Devosia soli

Class: Protein biosynthesis. Proteins placed by automatic annotation (unreviewed entries).

Other members. Genes: efp (VW35_07795, A0A0F5LD58)
